Alpha-ribazole biosynthesis in Pseudomonas panipatensis

Class: Nucleoside biosynthesis. Proteins placed by automatic annotation (unreviewed entries).

Sub-pathway: alpha-ribazole from 5,6-dimethylbenzimidazole
Step 1 of 2: nicotinate-nucleotide--dimethylbenzimidazole phosphoribosyltransferase (EC 2.4.2.21). Genes: cobT (SAMN05216272_101297, A0A1G8BYU3)
  5,6-dimethylbenzimidazole + nicotinate beta-D-ribonucleotide = alpha-ribazole 5'-phosphate + nicotinate + H(+) [RHEA:11196]
